Organism: Brettanomyces bruxellensis. Proteins placed by automatic annotation (unreviewed entries).

Sub-pathway: isopentenyl diphosphate from (R)-mevalonate
Step 1 of 3: mevalonate kinase (EC 2.7.1.36). Genes: ERG12 (DEBR0S5_03620G, A0A3F2Y625)
  (R)-mevalonate + ATP = (R)-5-phosphomevalonate + ADP + H(+) [RHEA:17065]
Step 2 of 3: phosphomevalonate kinase (EC 2.7.4.2). Genes: ERG8 (DEBR0S6_02938G, A0A7D9H242)
  (R)-5-phosphomevalonate + ATP = (R)-5-diphosphomevalonate + ADP [RHEA:16341]
Step 3 of 3: diphosphomevalonate decarboxylase (EC 4.1.1.33). Genes: MVD1 (DEBR0S3_01882G, A0A7D9GZL9)
  (R)-5-diphosphomevalonate + ATP = isopentenyl diphosphate + ADP + CO2 + phosphate [RHEA:23732]

Pathway: isopentenyl diphosphate biosynthesis via mevalonate pathway (isoprenoid biosynthesis) in Brettanomyces bruxellensis.
